Pathway: Viral life cycle - HIV-1 - Enterobacter kobei ENHKU01
KEGG pathway eno03250
Organism: Enterobacter kobei ENHKU01 (Prokaryotes > Bacteria > Enterobacteria > Enterobacter)
The steps and any description are KEGG's general ones. This genome's genes are matched to them by orthology.
Only part of this genome's gene assignments is listed here.
Class: Genetic Information Processing > Information processing in viruses

Genes:
- ECENHK_20575: peptidyl-prolyl cis-trans isomerase A (rotamase A) [K03767; EC 5.2.1.8]
